Glutathione metabolism in Balearica regulorum gibbericeps

Class: Sulfur metabolism. Proteins placed by automatic annotation (unreviewed entries).

Member: gamma-glutamyltransferase (EC 2.3.2.2); glutathione gamma-glutamate hydrolase (EC 3.4.19.13). Genes: N312_02737 (A0A087VJ29)
  an N-terminal (5-L-glutamyl)-[peptide] + an alpha-amino acid = 5-L-glutamyl amino acid + an N-terminal L-alpha-aminoacyl-[peptide] [RHEA:23904]
  glutathione + H2O = L-cysteinylglycine + L-glutamate [RHEA:28807]
  an S-substituted glutathione + H2O = an S-substituted L-cysteinylglycine + L-glutamate [RHEA:59468]
Member: gamma-glutamyltransferase (EC 2.3.2.2); glutathione gamma-glutamate hydrolase (EC 3.4.19.13). Genes: N312_02296 (A0A087V6K2)
  an N-terminal (5-L-glutamyl)-[peptide] + an alpha-amino acid = 5-L-glutamyl amino acid + an N-terminal L-alpha-aminoacyl-[peptide] [RHEA:23904]
  an S-substituted glutathione + H2O = an S-substituted L-cysteinylglycine + L-glutamate [RHEA:59468]
  glutathione + H2O = L-cysteinylglycine + L-glutamate [RHEA:28807]
